Menaquinone biosynthesis in Roseovarius spongiae

Class: Quinol/quinone metabolism. Proteins placed by automatic annotation (unreviewed entries).

Sub-pathway: menaquinol from 1,4-dihydroxy-2-naphthoate
Step 2 of 2: demethylmenaquinone methyltransferase (EC 2.1.1.163); 2-methoxy-6-polyprenyl-1,4-benzoquinol methylase (EC 2.1.1.201). Genes: ubiE (D6850_16310, A0A3A8ASG1)
  a 2-demethylmenaquinol + S-adenosyl-L-methionine = a menaquinol + S-adenosyl-L-homocysteine + H(+) [RHEA:42640]
  a 2-methoxy-6-(all-trans-polyprenyl)benzene-1,4-diol + S-adenosyl-L-methionine = a 5-methoxy-2-methyl-3-(all-trans-polyprenyl)benzene-1,4-diol + S-adenosyl-L-homocysteine + H(+) [RHEA:28286]
